# Cell cycle organisation > mitosis and meiosis > chromosome segregation > kinetochore proteins

Organism: Populus trichocarpa
Source: MapMan bin assignment (PLAZA 5.0)

Cell cycle organisation > mitosis and meiosis > chromosome segregation > kinetochore proteins > kinetochore assembly protein (CENP-C) (2):
LOC7475741 LOC7490988

Cell cycle organisation > mitosis and meiosis > chromosome segregation > kinetochore proteins > NDC80 outer kinetochore complex (8):
LOC127904878, LOC7453785, LOC7454603, LOC7460384, LOC7473015, LOC7484423, LOC7484610, LOC7486065

Cell cycle organisation > mitosis and meiosis > chromosome segregation > kinetochore proteins > center kinetochore protein (Mis12) (1):
- LOC18105721 (protein MIS12 homolog)

Identifier: 13.3.2.3
Parent bin: Cell cycle organisation > mitosis and meiosis > chromosome segregation
Child terms with annotated genes: Cell cycle organisation > mitosis and meiosis > chromosome segregation > kinetochore proteins > kinetochore assembly protein (CENP-C) (2); Cell cycle organisation > mitosis and meiosis > chromosome segregation > kinetochore proteins > NDC80 outer kinetochore complex (8); Cell cycle organisation > mitosis and meiosis > chromosome segregation > kinetochore proteins > center kinetochore protein (Mis12) (1)
